L-serine biosynthesis in Ornithinimicrobium humiphilum

Class: Amino-acid biosynthesis. Proteins placed by automatic annotation (unreviewed entries).

Sub-pathway: L-serine from 3-phospho-D-glycerate
Step 1 of 3: phosphoglycerate dehydrogenase (EC 1.1.1.95); 2-oxoglutarate reductase (EC 1.1.1.399). Genes: FB476_2087 (A0A543KQ24)
  (2R)-3-phosphoglycerate + NAD(+) = 3-phosphooxypyruvate + NADH + H(+) [RHEA:12641]
  (R)-2-hydroxyglutarate + NAD(+) = 2-oxoglutarate + NADH + H(+) [RHEA:49612]
Step 2 of 3: phosphoserine transaminase (EC 2.6.1.52). Genes: serC (FB476_2086, A0A543KQ32)
  O-phospho-L-serine + 2-oxoglutarate = 3-phosphooxypyruvate + L-glutamate [RHEA:14329]
  4-(phosphooxy)-L-threonine + 2-oxoglutarate = (R)-3-hydroxy-2-oxo-4-phosphooxybutanoate + L-glutamate [RHEA:16573]
Step 3 of 3: phosphoserine phosphatase (EC 3.1.3.3). Genes: FB476_2151 (A0A543KQB7)
  O-phospho-L-serine + H2O = L-serine + phosphate [RHEA:21208]
  O-phospho-D-serine + H2O = D-serine + phosphate [RHEA:24873]
